L-methionine biosynthesis via de novo pathway in Polynucleobacter campilacus

Class: Amino-acid biosynthesis. Proteins placed by automatic annotation (unreviewed entries).

Sub-pathway: L-homoserine from L-aspartate
Step 1 of 3: aspartate kinase (EC 2.7.2.4). Genes: CBI31_04045 (A0A254PY92)
  L-aspartate + ATP = 4-phospho-L-aspartate + ADP [RHEA:23776]
Step 2 of 3: aspartate-semialdehyde dehydrogenase (EC 1.2.1.11). Genes: asd (CBI31_04125, A0A254PSL5)
  L-aspartate 4-semialdehyde + phosphate + NADP(+) = 4-phospho-L-aspartate + NADPH + H(+) [RHEA:24284]

Sub-pathway: O-succinyl-L-homoserine from L-homoserine
Step 1 of 1: homoserine O-succinyltransferase (EC 2.3.1.46). Genes: metXS (CBI31_06065, A0A254PTR1)
  L-homoserine + succinyl-CoA = O-succinyl-L-homoserine + CoA [RHEA:22008]

Sub-pathway: L-homocysteine from O-succinyl-L-homoserine
Step 1 of 1. Genes: metZ (CBI31_09800, A0A254PQK0)
  O-succinyl-L-homoserine + hydrogen sulfide = L-homocysteine + succinate [RHEA:27826]

Sub-pathway: L-methionine from L-homocysteine (MetH route)
Step 1 of 1: methionine synthase (EC 2.1.1.13). Genes: CBI31_05905 (A0A254PUA5)
  (6S)-5-methyl-5,6,7,8-tetrahydrofolate + L-homocysteine = (6S)-5,6,7,8-tetrahydrofolate + L-methionine [RHEA:11172]

Not placed at a step:
Other members. Genes: CBI31_00670 (A0A254PW81)
